Organism: Mus musculus (translated from human by orthology)
Evidence: text mining, prediction, high-throughput screens or automatic expansion of pathway diagrams; not curated as such by hand

Text-mined or predicted regulation:
- Transcription factors without a cited paper, each regulates transcription of [this gene product]: Tal1 [PAZAR, DoRothEA confidence D]

Target: Eurl
Identifier: Q9D7G4
Protein name: Protein EURL homolog